Selenocysteinyl-tRNA(Sec) biosynthesis in Treponema saccharophilum DSM 2985

Class: Aminoacyl-tRNA biosynthesis. Proteins placed by automatic annotation (unreviewed entries).

Sub-pathway: L-seryl-tRNA(Sec) from L-serine and tRNA(Sec)
Step 1 of 1: serine--tRNA ligase (EC 6.1.1.11). Genes: serS (TresaDRAFT_0146, H7EP40)
  tRNA(Ser) + L-serine + ATP = L-seryl-tRNA(Ser) + AMP + diphosphate + H(+) [RHEA:12292]
  tRNA(Sec) + L-serine + ATP = L-seryl-tRNA(Sec) + AMP + diphosphate + H(+) [RHEA:42580]
